Organism: Aliarcobacter butzleri RM4018, genome GCF_000014025.1 (Campylobacterota); 8 of 11 orthologous groups of one pathway present.

- ThiC, 4-amino-2-methyl-5-hydroxymethylpyrimidine (HMP) synthase ThiC (COG0422; EC 4.1.99.17): ABU_RS00625 (WP_004510166.1, 450 aa)
  5-amino-1-(5-phospho-beta-D-ribosyl)imidazole + S-adenosyl-L-methionine = 4-amino-2-methyl-5-(phosphooxymethyl)pyrimidine + CO + 5'-deoxyadenosine + formate + L-methionine + 3 H(+)
- ThiD, Hydroxymethylpyrimidine/phosphomethylpyrimidine kinase (COG0351; EC 2.7.1.49;EC 2.7.4.7): ABU_RS08780 (WP_012147723.1, 251 aa)
  4-amino-5-hydroxymethyl-2-methylpyrimidine + ATP = 4-amino-2-methyl-5-(phosphooxymethyl)pyrimidine + ADP + H(+); 4-amino-2-methyl-5-(phosphooxymethyl)pyrimidine + ATP = 4-amino-2-methyl-5-(diphosphooxymethyl)pyrimidine + ADP
- ThiS, Sulfur carrier protein ThiS (COG2104): ABU_RS01285 (WP_004510311.1, 66 aa)
- ThiE, Thiamine monophosphate synthase (COG0352; EC 2.5.1.3): ABU_RS02235 (WP_012012264.1, 203 aa), ABU_RS10140 (WP_012147917.1, 184 aa)
  (1) 2-[(2R,5Z)-2-carboxy-4-methylthiazol-5(2H)-ylidene]ethyl phosphate + 4-amino-2-methyl-5-(diphosphooxymethyl)pyrimidine + 2 H(+) = thiamine phosphate + CO2 + diphosphate. (2) 2-(2-carboxy-4-methylthiazol-5-yl)ethyl phosphate + 4-amino-2-methyl-5-(diphosphooxymethyl)pyrimidine + 2 H(+) = thiamine phosphate + CO2 + diphosphate. (3) 4-methyl-5-(2-phosphooxyethyl)-thiazole + 4-amino-2-methyl-5-(diphosphooxymethyl)pyrimidine + H(+) = thiamine phosphate + diphosphate
- ThiI, Adenylyl- and sulfurtransferase ThiI (COG0301; EC 2.8.1.4): ABU_RS07080 (WP_012013077.1, 488 aa)
  [ThiI sulfur-carrier protein]-S-sulfanyl-L-cysteine + a uridine in tRNA + 2 reduced [2Fe-2S]-[ferredoxin] + ATP + H(+) = [ThiI sulfur-carrier protein]-L-cysteine + a 4-thiouridine in tRNA + 2 oxidized [2Fe-2S]-[ferredoxin] + AMP + diphosphate
- ThiG, Thiazole synthase ThiGH, ThiG subunit (COG2022; EC 2.8.1.10): ABU_RS00845 (WP_012012055.1, 259 aa)
  [ThiS sulfur-carrier protein]-C-terminal-Gly-aminoethanethioate + 2-iminoacetate + 1-deoxy-D-xylulose 5-phosphate = [ThiS sulfur-carrier protein]-C-terminal Gly-Gly + 2-[(2R,5Z)-2-carboxy-4-methylthiazol-5(2H)-ylidene]ethyl phosphate + 2 H2O + H(+)
- ThiH, 2-iminoacetate synthase ThiH (COG1060; EC 4.1.99.19): ABU_RS01260 (WP_012012112.1, 353 aa), ABU_RS06060 (WP_012012898.1, 357 aa)
  L-tyrosine + S-adenosyl-L-methionine + NADPH = 2-iminoacetate + 4-methylphenol + 5'-deoxyadenosine + L-methionine + NADP(+)
- ThiL, Thiamine monophosphate kinase (COG0611; EC 2.7.4.16): ABU_RS03705 (WP_012012502.1, 273 aa)
  thiamine phosphate + ATP = thiamine diphosphate + ADP
Not found in this genome: ThiM (COG2145), ThiN (COG1564), ThiR (COG1992)

Pathway or system: Thiamine biosynthesis.
